One subsystem of Path2Models BMID000000140937, a genome-scale metabolic model of Phaeosphaeria nodorum (strain SN15 / ATCC MYA-4574 / FGSC 10173): 15 reactions and 13 genes.
The model assigns no subsystems; reactions are grouped by the KEGG pathway of their KEGG reaction, so a group may be only a fragment of its pathway. Arrows are two-way because the pipeline did not curate directions.

1. acyl-CoA: phytosphingosine N-acyltransferase, EC 2.3.1.24
   CoA + N-acyl-4-hydroxysphinganine <-> acyl-CoA + 4-hydroxysphinganine  (intracellular)
   Genes: SNOG_02832 or SNOG_10498

2. acyl-CoA:sphingosine N-acyltransferase, EC 2.3.1.24
   H(+) + CoA + N-acyl-sphinganine <-> sphinganine + acyl-CoA  (intracellular)
   Genes: SNOG_02832 or SNOG_10498

3. N-acylsphingosine amidohydrolase, EC 3.5.1.23
   H2O + N-acyl-sphinganine <-> sphinganine + fatty acid anion  (intracellular)
   Genes: SNOG_06792 or SNOG_06820

4. Phytoceramide amidohydrolase, EC 3.5.1.23
   H2O + N-acyl-4-hydroxysphinganine <-> fatty acid anion + 4-hydroxysphinganine  (intracellular)
   Genes: SNOG_02832 or SNOG_10498

5. Sphinganine, NADPH: oxygen oxidoreductase (4-hydroxylating), EC 1.14.-.-, 1.14.13.169
   H2O + NADP(+) + 4-hydroxysphinganine <-> H(+) + sphinganine + dioxygen + NADPH  (intracellular)
   Genes: SNOG_01984

6. R06519, EC 1.14.-.-
   AH2 + dioxygen + N-acyl-sphinganine <-> N-acylsphingosine + 2 H2O + an oxidized electron acceptor  (intracellular)
   Genes: SNOG_05241

7. UDP-glucose:N-acylsphingosine D-glucosyltransferase, EC 2.4.1.80
   H(+) + UDP + beta-D-glucosyl-(1<->1)-ceramide <-> N-acylsphingosine + UDP-D-glucose(2-)  (intracellular)
   Genes: SNOG_15502

8. D-Glucosyl-N-acylsphingosine glucohydrolase, EC 3.2.1.45, 3.2.1.62
   H2O + beta-D-glucosyl-(1<->1)-ceramide <-> N-acylsphingosine + D-glucopyranose  (intracellular)
   Genes: SNOG_15502

9. Dihydroceramide, NADPH: oxygen oxidoreductase (4-hydroxylating)
   H2O + NADP(+) + N-acyl-4-hydroxysphinganine <-> H(+) + dioxygen + NADPH + N-acyl-sphinganine  (intracellular)
   Genes: SNOG_01984

10. ATP:sphinganine 1-phosphotransferase, EC 2.7.1.91
   H(+) + (2S,3R)-2-azaniumyl-3-hydroxyoctadecyl phosphate + ADP <-> ATP + sphinganine  (intracellular)
   Genes: SNOG_15083

11. Palmitoyl-CoA:L-serine C-palmitoyltransferase (decarboxylating), EC 2.3.1.50
   H(+) + L-serine + palmitoyl-CoA <-> CoA + CO(2) + 3-dehydro-D-sphinganine  (intracellular)
   Genes: SNOG_12023

12. Digalactosylceramide galactohydrolase, EC 3.2.1.22
   H2O + lactosyl-N-acylsphingosine <-> D-galactosyl-N-acylsphingosine + D-galactopyranose  (intracellular)
   Genes: SNOG_00615 or SNOG_06073 or SNOG_14716

13. Sphinganine-1-phosphate pamlmitaldehyde-lyase, EC 4.1.2.27
   (2S,3R)-2-azaniumyl-3-hydroxyoctadecyl phosphate <-> phosphoethanolamine + hexadecanal  (intracellular)
   Genes: SNOG_07644

14. sphingosine-1-phosphate palmitaldehyde-lyase (phosphoethanolamine-forming), EC 4.1.2.-, 4.1.2.27
   trans-hexadec-2-enal + phosphoethanolamine <-> sphingosine 1-phosphate  (intracellular)
   Genes: SNOG_07644

15. ATP:sphingosine 1-phosphotransferase, EC 2.7.1.91
   H(+) + sphingosine 1-phosphate + ADP <-> sphingosine(1+) + ATP  (intracellular)
   Genes: SNOG_15083

Subsystem: Sphingolipid metabolism